Ascorbate and aldarate metabolism - Erythrobacteraceae bacterium WH01K
KEGG pathway ebk00053
Organism: Erythrobacteraceae bacterium WH01K (Prokaryotes > Bacteria > Alphaproteobacteria > unclassified Erythrobacteraceae)
The steps and any description are KEGG's general ones. This genome's genes are matched to them by orthology.
Only part of this genome's gene assignments is listed here.
Class: Metabolism > Carbohydrate metabolism

[Reactions]
UDP-glucuronate <=> UDP-D-galacturonate (R01385, EC 5.1.3.6). Catalysed by UDP-glucuronate 4-epimerase: PF049_02180.

[Modules complete in this genome]
UDP-GlcA/GalA biosynthesis, UDP-Glc => UDP-GlcA => UDP-GalA (M00999)
